Pathway: Biosynthesis of various antibiotics - Streptomyces argyrophylli
KEGG pathway sarg00998
Organism: Streptomyces argyrophylli (Prokaryotes > Bacteria > Actinomycetota > Streptomyces)
The steps and any description are KEGG's general ones. This genome's genes are matched to them by orthology.
Class: Metabolism > Biosynthesis of other secondary metabolites

Reactions:
* Anthraniloyl-CoA => 2-Methylquinolin-4-ol. Anthraniloyl-CoA + 2 Malonyl-CoA <=> 2-Methylquinolin-4-ol + 3 CO2 + 3 CoA (R12049, EC 2.3.1.-). Catalysed by acyl carrier protein: HKX69_08160, HKX69_13390, HKX69_13470, HKX69_24010, HKX69_33755.
* 1-Deoxypentalenate => Pentalenate. 1-Deoxypentalenate + Reduced ferredoxin + Oxygen <=> Pentalenate + Oxidized ferredoxin + H2O (R10158, EC 1.14.15.11). Catalysed by pentalenic acid synthase: HKX69_02805.
* O-Phospho-L-serine => N-[(2S)-2-Amino-2-carboxyethyl]-L-glutamate. O-Phospho-L-serine + L-Glutamate <=> N-[(2S)-2-Amino-2-carboxyethyl]-L-glutamate + Orthophosphate (R11705, EC 2.5.1.140). Catalysed by N-(2-amino-2-carboxyethyl)-L-glutamate synthase: sbnA (HKX69_00655), sbnA (HKX69_07770), sbnA (HKX69_13420).
